Organism: Fusarium oxysporum f. sp. raphani 54005. Proteins placed by automatic annotation (unreviewed entries).

Sub-pathway: D-ribose 5-phosphate from D-ribulose 5-phosphate (non-oxidative stage)
Step 1 of 1: ribose-5-phosphate isomerase (EC 5.3.1.6). Genes: FOQG_06148 (X0DCJ3)
  aldehydo-D-ribose 5-phosphate = D-ribulose 5-phosphate [RHEA:14657]

Sub-pathway: D-glyceraldehyde 3-phosphate and beta-D-fructose 6-phosphate from D-ribose 5-phosphate and D-xylulose 5-phosphate (non-oxidative stage)
Step 2 of 3: transaldolase (EC 2.2.1.2). Genes: FOQG_00033 (X0CYE7), FOQG_01784 (X0DYE8)
  D-sedoheptulose 7-phosphate + D-glyceraldehyde 3-phosphate = D-erythrose 4-phosphate + beta-D-fructose 6-phosphate [RHEA:17053]

Sub-pathway: D-ribulose 5-phosphate from D-glucose 6-phosphate (oxidative stage)
Step 1 of 3: glucose-6-phosphate dehydrogenase (NADP(+)) (EC 1.1.1.49); glucose-6-phosphate dehydrogenase [NAD(P)(+)] (EC 1.1.1.363). Genes: FOQG_07898 (X0C4C8)
  D-glucose 6-phosphate + NADP(+) = 6-phospho-D-glucono-1,5-lactone + NADPH + H(+) [RHEA:15841]
Step 2 of 3: 6-phosphogluconolactonase (EC 3.1.1.31). Genes: FOQG_00567 (X0E215)
  6-phospho-D-glucono-1,5-lactone + H2O = 6-phospho-D-gluconate + H(+) [RHEA:12556]
Step 3 of 3: phosphogluconate dehydrogenase (NADP(+)-dependent, decarboxylating) (EC 1.1.1.44). Genes: FOQG_10455 (X0C3E2), FOQG_07396 (X0CFB6)
  6-phospho-D-gluconate + NADP(+) = D-ribulose 5-phosphate + CO2 + NADPH [RHEA:10116]

Sub-pathway: D-xylulose 5-phosphate from D-ribulose 5-phosphate (non-oxidative stage)
Step 1 of 1: ribulose-phosphate 3-epimerase (EC 5.1.3.1). Genes: FOQG_08525 (X0D0B1)
  D-ribulose 5-phosphate = D-xylulose 5-phosphate [RHEA:13677]

Not placed at a step:
Other members. Genes: FOQG_14453 (X0BH25), FOQG_16466 (X0C842)

Pathway: pentose phosphate pathway (carbohydrate degradation) in Fusarium oxysporum f. sp. raphani 54005.
